One subsystem of EMBL GEMs Cellulomonas bogoriensis 69B4 DSM 16987, a genome-scale metabolic model of Cellulomonas bogoriensis 69B4 DSM 16987: 4 reactions and 5 genes.
The model file names no subsystems; reactions are grouped by the subsystem or pathway that their identifiers have in BiGG, VMH, KEGG or MetaCyc, so a group may be only a fragment of its pathway.

- H2O + (R)-S-Lactoylglutathione -> Reduced glutathione + H+ + D-Lactate in the cytosol. Hydroxyacylglutathione hydrolase (EC 3.1.2.6), encoded by WP_035056315.1.
- H+ + D-Lactaldehyde + NADH <-> (R)-Propane-1,2-diol + NAD+ in the cytosol. Lacaldehyde reductase (R-propane-1,2-diol forming) (EC 1.1.1.77), no gene assigned.
- Dihydroxyacetone phosphate -> Methylglyoxal + Phosphate in the cytosol. Methylglyoxal synthase (EC 4.2.3.3), encoded by WP_035060291.1 (can also be spontaneous).
- H+ + Methylglyoxal + NADPH -> Acetol + NADP+ in the cytosol. Aldose reductase (methylglyoxal) (EC 1.1.1.-), encoded by WP_035056723.1 or WP_035061458.1 or WP_035061501.1.

Subsystem: Methylglyoxal Metabolism